A KEGG organism pathway
Organism: Moraxella nonliquefaciens (Prokaryotes > Bacteria > other Gammaproteobacteria > Moraxella)
The steps and any description are KEGG's general ones. This genome's genes are matched to them by orthology.
Only part of this genome's gene assignments is listed here.

[Reaction sequence 1 (genes listed for only part of it)]
1) GTP => 2,5-Diamino-6-(5-phospho-D-ribosylamino)pyrimidin-4(3H)-one. GTP + 4 H2O <=> Formate + 2,5-Diamino-6-(5-phospho-D-ribosylamino)pyrimidin-4(3H)-one + 2 Orthophosphate (R00425, EC 3.5.4.25). Catalysed by GTP cyclohydrolase II: ribA (I6G26_04395); 3,4-dihydroxy 2-butanone 4-phosphate synthase / GTP cyclohydrolase II: ribB (I6G26_10250).
2) 2,5-Diamino-6-(5-phospho-D-ribosylamino)pyrimidin-4(3H)-one => 5-Amino-6-(5'-phosphoribosylamino)uracil. 2,5-Diamino-6-(5-phospho-D-ribosylamino)pyrimidin-4(3H)-one + H2O <=> 5-Amino-6-(5'-phosphoribosylamino)uracil + Ammonia (R03459, EC 3.5.4.26). Catalysed by diaminohydroxyphosphoribosylaminopyrimidine deaminase / 5-amino-6-(5-phosphoribosylamino)uracil reductase: ribD (I6G26_01500).
3) 5-Amino-6-(5'-phosphoribosylamino)uracil => 5-Amino-6-(5'-phospho-D-ribitylamino)uracil. 5-Amino-6-(5'-phospho-D-ribitylamino)uracil + NADP+ <=> 5-Amino-6-(5'-phosphoribosylamino)uracil + NADPH + H+ (R03458, EC 1.1.1.193). Catalysed by diaminohydroxyphosphoribosylaminopyrimidine deaminase / 5-amino-6-(5-phosphoribosylamino)uracil reductase: ribD.
4) 5-Amino-6-(5'-phospho-D-ribitylamino)uracil => 5-Amino-6-(1-D-ribitylamino)uracil. Reaction R07280.
5) New starting compound: D-Ribulose 5-phosphate => L-3,4-Dihydroxybutan-2-one 4-phosphate. D-Ribulose 5-phosphate <=> L-3,4-Dihydroxybutan-2-one 4-phosphate + Formate (R07281, EC 4.1.99.12). Catalysed by 3,4-dihydroxy 2-butanone 4-phosphate synthase / GTP cyclohydrolase II: ribB.
6) 5-Amino-6-(1-D-ribitylamino)uracil + L-3,4-Dihydroxybutan-2-one 4-phosphate => 6,7-Dimethyl-8-(D-ribityl)lumazine. 5-Amino-6-(1-D-ribitylamino)uracil + L-3,4-Dihydroxybutan-2-one 4-phosphate <=> 6,7-Dimethyl-8-(D-ribityl)lumazine + 2 H2O + Orthophosphate (R04457, EC 2.5.1.78). Catalysed by 6,7-dimethyl-8-ribityllumazine synthase: ribE (I6G26_04130).
7) 6,7-Dimethyl-8-(D-ribityl)lumazine => Riboflavin. 2 6,7-Dimethyl-8-(D-ribityl)lumazine <=> Riboflavin + 5-Amino-6-(1-D-ribitylamino)uracil (R00066, EC 2.5.1.9). Catalysed by riboflavin synthase: I6G26_01505.
8) Riboflavin => FMN. ATP + Riboflavin <=> ADP + FMN (R00549, EC 2.7.1.26). Catalysed by riboflavin kinase / FMN adenylyltransferase: ribF (I6G26_03335).
9) FMN => FAD. ATP + FMN <=> Diphosphate + FAD (R00161, EC 2.7.7.2). Catalysed by riboflavin kinase / FMN adenylyltransferase: ribF.

This pathway is Riboflavin metabolism - Moraxella nonliquefaciens.
KEGG pathway mnn00740
Class: Metabolism > Metabolism of cofactors and vitamins
